Organism: Fusobacterium animalis 11_3_2. Proteins placed by automatic annotation (unreviewed entries).

Member: phosphate propanoyltransferase (EC 2.3.1.222). Genes: HMPREF0401_02060 (F7L2L6)
  propanoyl-CoA + phosphate = propanoyl phosphate + CoA [RHEA:28046]

Pathway: 1,2-propanediol degradation (polyol metabolism) in Fusobacterium animalis 11_3_2.
